Peptidoglycan biosynthesis in Amycolatopsis decaplanina DSM 44594

Class: Cell wall biogenesis. Proteins placed by automatic annotation (unreviewed entries).

Member: D-alanine--D-alanine ligase (EC 6.3.2.4). Genes: vanB (H074_31782, M2XUV0), ddl (H074_22014, M2Y4T1)
  2 D-alanine + ATP = D-alanyl-D-alanine + ADP + phosphate + H(+) [RHEA:11224]
Member: UDP-N-acetylmuramate dehydrogenase (EC 1.3.1.98). Genes: murB (H074_14767, M2ZH99)
  UDP-N-acetyl-alpha-D-muramate + NADP(+) = UDP-N-acetyl-3-O-(1-carboxyvinyl)-alpha-D-glucosamine + NADPH + H(+) [RHEA:12248]
Member: glutamate racemase (EC 5.1.1.3). Genes: murI (H074_01552, M2YRJ2)
  L-glutamate = D-glutamate [RHEA:12813]
Member: UDP-N-acetylmuramoyl-L-alanine--D-glutamate ligase (EC 6.3.2.9). Genes: murD (H074_07004, M2ZQ75)
  UDP-N-acetyl-alpha-D-muramoyl-L-alanine + D-glutamate + ATP = UDP-N-acetyl-alpha-D-muramoyl-L-alanyl-D-glutamate + ADP + phosphate + H(+) [RHEA:16429]
Member: UDP-N-acetylglucosamine 1-carboxyvinyltransferase (EC 2.5.1.7). Genes: murA (H074_01867, M2ZV95)
  phosphoenolpyruvate + UDP-N-acetyl-alpha-D-glucosamine = UDP-N-acetyl-3-O-(1-carboxyvinyl)-alpha-D-glucosamine + phosphate [RHEA:18681]
Member: UDP-N-acetylmuramate--L-alanine ligase (EC 6.3.2.8). Genes: murC (H074_06989, M2YM76)
  UDP-N-acetyl-alpha-D-muramate + L-alanine + ATP = UDP-N-acetyl-alpha-D-muramoyl-L-alanine + ADP + phosphate + H(+) [RHEA:23372]
Member: UDP-N-acetylmuramoyl-L-alanyl-D-glutamate--2,6-diaminopimelate ligase (EC 6.3.2.13). Genes: murE (H074_07019, M2XPK8)
  UDP-N-acetyl-alpha-D-muramoyl-L-alanyl-D-glutamate + meso-2,6-diaminopimelate + ATP = UDP-N-acetyl-alpha-D-muramoyl-L-alanyl-gamma-D-glutamyl-meso-2,6-diaminopimelate + ADP + phosphate + H(+) [RHEA:23676]
Member: UDP-N-acetylmuramoyl-tripeptide--D-alanyl-D-alanine ligase (EC 6.3.2.10). Genes: murF (H074_07014, M2YM83)
  D-alanyl-D-alanine + UDP-N-acetyl-alpha-D-muramoyl-L-alanyl-gamma-D-glutamyl-meso-2,6-diaminopimelate + ATP = UDP-N-acetyl-alpha-D-muramoyl-L-alanyl-gamma-D-glutamyl-meso-2,6-diaminopimeloyl-D-alanyl-D-alanine + ADP + phosphate + H(+) [RHEA:28374]
Member: phospho-N-acetylmuramoyl-pentapeptide-transferase (EC 2.7.8.13). Genes: mraY (H074_07009, M2ZRI0)
  UDP-N-acetyl-alpha-D-muramoyl-L-alanyl-gamma-D-glutamyl-meso-2,6-diaminopimeloyl-D-alanyl-D-alanine + di-trans,octa-cis-undecaprenyl phosphate = di-trans,octa-cis-undecaprenyl diphospho-N-acetyl-alpha-D-muramoyl-L-alanyl-D-glutamyl-meso-2,6-diaminopimeloyl-D-alanyl-D-alanine + UMP [RHEA:28386]
Member: undecaprenyldiphospho-muramoylpentapeptide beta-N-acetylglucosaminyltransferase (EC 2.4.1.227). Genes: murG (H074_06994, M2XPK0)
  di-trans,octa-cis-undecaprenyl diphospho-N-acetyl-alpha-D-muramoyl-L-alanyl-D-glutamyl-meso-2,6-diaminopimeloyl-D-alanyl-D-alanine + UDP-N-acetyl-alpha-D-glucosamine = di-trans,octa-cis-undecaprenyl diphospho-[N-acetyl-alpha-D-glucosaminyl-(1->4)]-N-acetyl-alpha-D-muramoyl-L-alanyl-D-glutamyl-meso-2,6-diaminopimeloyl-D-alanyl-D-alanine + UDP + H(+) [RHEA:31227]
Other members. Genes: H074_09605 (M2XK49), H074_36847 (M2YSU6), H074_14437 (M2YZ60), H074_01162 (M2ZAX6), H074_14772 (M2ZIW4)
